Ethylene biosynthesis and signaling

Organism: Vigna unguiculata
Source: Plant Reactome R-VUN-5225808

Inferred computationally, by protein orthology, from the curated rice pathway; names of forms and residue numbers follow that pathway's proteins.

Parent pathway: Hormone signaling, transport, and metabolism
Sub-pathways:
- Ethylene biosynthesis from methionine
- Ethylene mediated signaling

Members (sub-pathways included) (23): Vigun01g201000.v1.2, Vigun01g201100.v1.2, Vigun02g153700.v1.2, Vigun02g162800.v1.2, Vigun03g006800.v1.2, Vigun03g029400.v1.2, Vigun03g163600.v1.2, Vigun03g290100.v1.2, Vigun03g299800.v1.2, Vigun03g443100.v1.2, Vigun05g047400.v1.2, Vigun05g060700.v1.2, Vigun06g117300.v1.2, Vigun06g117400.v1.2, Vigun06g156800.v1.2, Vigun07g010200.v1.2, Vigun07g129400.v1.2, Vigun07g179600.v1.2, Vigun08g171800.v1.2, Vigun08g172300.v1.2, Vigun08g172400.v1.2, Vigun09g228200.v1.2, Vigun10g134600.v1.2